Urate degradation in Ictalurus furcatus

Class: Purine metabolism. Proteins placed by automatic annotation (unreviewed entries).

Sub-pathway: (S)-allantoin from urate
Step 1 of 3: factor independent urate hydroxylase (EC 1.7.3.3). Genes: URIC (E3TCX4)
  urate + O2 + H2O = 5-hydroxyisourate + H2O2 [RHEA:21368]
